A KEGG organism pathway
Organism: Pseudoalteromonas sp. MT33b (Prokaryotes > Bacteria > other Gammaproteobacteria > Pseudoalteromonas)
Genes are placed on KEGG's reference pathway by orthology. The organism may not use every step.

[Reactions]
1D-myo-Inositol 3-phosphate => myo-Inositol. 1D-myo-Inositol 3-phosphate + H2O <=> myo-Inositol + Orthophosphate (R01187, EC 3.1.3.25). Catalysed by myo-inositol-1(or 4)-monophosphatase: suhB (H3302_14500).
Inositol 1-phosphate => myo-Inositol. Inositol 1-phosphate + H2O <=> myo-Inositol + Orthophosphate (R01185, EC 3.1.3.25). Catalysed by myo-inositol-1(or 4)-monophosphatase: suhB.
3-Oxopropanoate => Acetyl-CoA. 3-Oxopropanoate + CoA + NAD+ <=> Acetyl-CoA + CO2 + NADH + H+ (R00705, EC 1.2.1.18, 1.2.1.27). Catalysed by malonate-semialdehyde dehydrogenase (acetylating) / methylmalonate-semialdehyde dehydrogenase: H3302_07665.
3-Oxopropanoate => Acetyl-CoA. 3-Oxopropanoate + CoA + NADP+ <=> Acetyl-CoA + CO2 + NADPH + H+ (R00706, EC 1.2.1.18). Catalysed by malonate-semialdehyde dehydrogenase (acetylating) / methylmalonate-semialdehyde dehydrogenase: H3302_07665.
Glycerone phosphate => D-Glyceraldehyde 3-phosphate. D-Glyceraldehyde 3-phosphate <=> Glycerone phosphate (R01015, EC 5.3.1.1). Catalysed by triosephosphate isomerase (TIM): H3302_10390.
myo-Inositol 4-phosphate => myo-Inositol. myo-Inositol 4-phosphate + H2O <=> myo-Inositol + Orthophosphate (R01186, EC 3.1.3.25). Catalysed by myo-inositol-1(or 4)-monophosphatase: suhB.
Phytic acid => D-myo-Inositol 1,2,4,5,6-pentakisphosphate. Phytic acid + H2O <=> D-myo-Inositol 1,2,4,5,6-pentakisphosphate + Orthophosphate (R03371, EC 3.1.3.8). Catalysed by 3-phytase: H3302_11145.
scyllo-Inositol <=> 2,4,6/3,5-Pentahydroxycyclohexanone. scyllo-Inositol + NADP+ <=> 2,4,6/3,5-Pentahydroxycyclohexanone + NADPH + H+ (R09954, EC 1.1.1.-). Catalysed by scyllo-inositol 2-dehydrogenase (NADP+): H3302_18465.

[Compounds on the reference map, across all species]
Acetyl-CoA; D-Glucose 6-phosphate; Glycerone phosphate; D-Glyceraldehyde 3-phosphate; myo-Inositol; D-Glucuronate; 3-Oxopropanoate; D-Tagaturonate; 1,2-Diacyl-sn-glycerol; 2,4,6/3,5-Pentahydroxycyclohexanone; Inositol 1-phosphate; 1-Phosphatidyl-D-myo-inositol; Phytic acid; 1D-myo-Inositol 1,4-bisphosphate; 1D-myo-Inositol 1,3,4-trisphosphate; D-myo-Inositol 1,4,5-trisphosphate; 1D-myo-Inositol 1,3,4,5-tetrakisphosphate; 1-Phosphatidyl-1D-myo-inositol 4-phosphate; 1D-myo-Inositol 1,3,4,5,6-pentakisphosphate; myo-Inositol 4-phosphate; D-Bornesitol; L-Bornesitol; 1D-myo-Inositol 3-phosphate; D-myo-Inositol 1,3-bisphosphate; D-myo-Inositol 3,4-bisphosphate; 3D-3,5/4-Trihydroxycyclohexane-1,2-dione; 1D-myo-Inositol 1,3,4,6-tetrakisphosphate; 1D-myo-Inositol 3,4,5,6-tetrakisphosphate; 1-Phosphatidyl-1D-myo-inositol 3-phosphate; D-myo-Inositol 1,2,4,5,6-pentakisphosphate; Inositol 1,2,3,5,6-pentakisphosphate; 1-Phosphatidyl-D-myo-inositol 4,5-bisphosphate; Phosphatidylinositol-3,4,5-trisphosphate; scyllo-Inositol; 2-Deoxy-5-keto-D-gluconic acid; 2-Deoxy-5-keto-D-gluconic acid 6-phosphate; 1-Diphosinositol pentakisphosphate; 5-PP-InsP5; 1-Phosphatidyl-1D-myo-inositol 3,4-bisphosphate; 1D-myo-Inositol 1,4,5,6-tetrakisphosphate; 1-Phosphatidyl-1D-myo-inositol 3,5-bisphosphate; 1-Phosphatidyl-1D-myo-inositol 5-phosphate; 5-Deoxy-D-glucuronate; CDP-1L-myo-inositol; Bis(1L-myo-inositol)-3,1'-phosphate 1-phosphate; 1D-chiro-Inositol; 1-Keto-D-chiro-inositol; 1D-myo-Inositol 1,5-bis(diphosphate) 2,3,4,6-tetrakisphosphate; 3-Dehydro-scyllo-inosose; 5-Dehydro-L-gluconate

The pathway described above: Inositol phosphate metabolism - Pseudoalteromonas sp. MT33b
KEGG pathway psmb00562
Class: Metabolism > Carbohydrate metabolism

[Related pathways]
Glycolysis / Gluconeogenesis; Citrate cycle (TCA cycle); Pentose and glucuronate interconversions; Glycerophospholipid metabolism
